Glycolate biosynthesis in Marinobacter halophilus

Class: Organic acid metabolism. Proteins placed by automatic annotation (unreviewed entries).

Sub-pathway: glycolate from 2-phosphoglycolate
Step 1 of 1: phosphoglycolate phosphatase (EC 3.1.3.18). Genes: C7H08_08825 (A0A2T1KF60)
  2-phosphoglycolate + H2O = glycolate + phosphate [RHEA:14369]
